A KEGG organism pathway
Organism: Fructilactobacillus vespulae (Prokaryotes > Bacteria > Bacilli > Fructilactobacillus)
Projected from a reference pathway through KEGG orthologs, so not all of it need apply to this organism.
Only part of this genome's gene assignments is listed here.

[Genes]
  ligA (R4B61_03955): DNA ligase (NAD+) [K01972; EC 6.5.1.2]
  polA (R4B61_05210): DNA polymerase I [K02335; EC 2.7.7.7]
  helD (R4B61_03545): ATP-dependent DNA helicase UvrD/PcrA/SRS2 [K03657; EC 5.6.2.4]
  pcrA (R4B61_03950): ATP-dependent DNA helicase UvrD/PcrA/SRS2 [K03657; EC 5.6.2.4]
  uvrB (R4B61_06975): excinuclease ABC subunit B [K03702]
  uvrC (R4B61_04625): excinuclease ABC subunit C [K03703]
  mfd (R4B61_00075): transcription-repair coupling factor (superfamily II helicase) [K03723; EC 5.6.2.4]
  R4B61_03325: helicase C-terminal domain-containing protein [K10844; EC 5.6.2.3]

This pathway is Nucleotide excision repair - Fructilactobacillus vespulae.
KEGG pathway fvs03420
Class: Genetic Information Processing > Replication and repair
